FoF1-type ATP synthase in Humibacter BT305

Genome GCA_003347035.1 (Actinomycetota); 8 of 12 orthologous groups present.

- AtpA, FoF1-type ATP synthase, alpha subunit (COG0056; EC 7.1.2.2): DVJ78_10590 (AXH35788.1, 545 aa)
  ATP + H2O + 4 H(+)(in) = ADP + phosphate + 5 H(+)(out)
- AtpD, FoF1-type ATP synthase, beta subunit (COG0055; EC 7.1.2.2): DVJ78_10600 (AXH35790.1, 487 aa)
  ATP + H2O + 4 H(+)(in) = ADP + phosphate + 5 H(+)(out)
- AtpG, FoF1-type ATP synthase, gamma subunit (COG0224; EC 7.1.2.2): DVJ78_10595 (AXH35789.1, 299 aa)
  ATP + H2O + 4 H(+)(in) = ADP + phosphate + 5 H(+)(out)
- AtpH, FoF1-type ATP synthase, delta subunit (COG0712; EC 7.1.2.2): DVJ78_10585 (AXH35787.1, 264 aa)
  ATP + H2O + 4 H(+)(in) = ADP + phosphate + 5 H(+)(out)
- AtpC, FoF1-type ATP synthase, epsilon subunit (COG0355; EC 7.1.2.2): DVJ78_10605 (AXH35791.1, 88 aa)
  ATP + H2O + 4 H(+)(in) = ADP + phosphate + 5 H(+)(out)
- AtpB, FoF1-type ATP synthase, membrane subunit a (COG0356; EC 7.1.2.2): DVJ78_10570 (AXH35785.1, 266 aa)
  ATP + H2O + 4 H(+)(in) = ADP + phosphate + 5 H(+)(out)
- AtpF, FoF1-type ATP synthase, membrane subunit b or b' (COG0711; EC 7.1.2.2): DVJ78_10580 (AXH37301.1, 185 aa)
  ATP + H2O + 4 H(+)(in) = ADP + phosphate + 5 H(+)(out)
- AtpE, FoF1-type ATP synthase, membrane subunit c/Archaeal/vacuolar-type H+-ATPase, subunit K (COG0636; EC 7.1.2.2): DVJ78_10575 (AXH35786.1, 76 aa)
  ATP + H2O + 4 H(+)(in) = ADP + phosphate + 5 H(+)(out)
Not found in this genome: AtpI (COG3312), AtpZ (COG5336), Atp1 (COG5756), AtpR (COG5757)
